One subsystem of AGORA2 Streptococcus parauberis KRS 02109, a genome-scale metabolic model of Streptococcus parauberis KRS 02109, version 2.01: 26 reactions and 33 genes.

1. 5-Formyltetrahydrofolate:L-glutamate N-formiminotransferase
   5-formyltetrahydrofolate(2-) + L-glutamate ⇌ proton + N-Formyl-L-glutamate + 5,6,7,8-Tetrahydrofolate  (cytosol)
   Genes: SPJ2_RS07535 or WP_003107497.1

2. Dihydrofolate Reductase, EC 1.5.1.3
   7,8-Dihydrofolate + proton + Nicotinamide adenine dinucleotide phosphate - reduced ⇌ Nicotinamide adenine dinucleotide phosphate + 5,6,7,8-Tetrahydrofolate  (cytosol)
   Genes: 1207544.3.455_12.peg or 1207544.3.631_12.peg

3. TetrahydrofolateL-glutamate gamma-ligase (ADP-forming), EC 6.3.2.17
   ATP + L-glutamate + 5,6,7,8-Tetrahydrofolate → ADP + proton + hydrogenphosphate + Tetrahydrofolyl-[Glu](2)  (cytosol)
   Genes: 1207544.3.400_11_19.peg or 1207544.3.566_11_19.peg

4. Formate-Tetrahydrofolate Ligase, EC 6.3.2.17
   ATP + Formate + 5,6,7,8-Tetrahydrofolate → 10-Formyltetrahydrofolate + ADP + hydrogenphosphate  (cytosol)
   Genes: SPJ2_RS03515 or SPJ2_RS01180 or WP_003103032.1 or WP_003106382.1

5. Folylpolyglutamate Synthetase (10Fthf), EC 6.3.2.17
   10-Formyltetrahydrofolate + ATP + 4 L-glutamate → 10-formyltetrahydrofolate-[Glu](5) + ADP + 3 Water + proton + hydrogenphosphate  (cytosol)
   Genes: (SPJ2_RS02760 or SPJ2_RS01980) and (SPJ2_RS01980 or SPJ2_RS02760)

6. Methenyltetrahydrofolate Cyclohydrolase, EC 3.5.4.9
   Water + 5,10-Methenyltetrahydrofolate ⇌ 10-Formyltetrahydrofolate + proton  (cytosol)
   Genes: (WP_003103032.1 or WP_003106382.1 or SPJ2_RS01180 or SPJ2_RS03515) or (SPJ2_RS05125 and SPJ2_RS05125)

7. Glutamate formiminotransferase (EC 2.1.2.5) @ Glutamate formyltransferase
   5-Formiminotetrahydrofolate + L-glutamate ⇌ N-Formimidoyl-L-glutamate + proton + 5,6,7,8-Tetrahydrofolate  (cytosol)
   Genes: (SPJ2_RS01170 or WP_003106381.1) or (SPJ2_RS07535 or WP_003107497.1)

8. Glycine Cleavage System, EC 2.1.2.10
   Glycine + Nicotinamide adenine dinucleotide + 5,6,7,8-Tetrahydrofolate → Carbon dioxide + 5,10-Methylenetetrahydrofolate + Nicotinamide adenine dinucleotide - reduced + Ammonium  (cytosol)
   Genes: SPJ2_RS07365 or WP_003107467.1

9. methylenetetrahydrofolate reductase NADPH2, EC 1.5.1.20
   5-Methyltetrahydrofolate + Nicotinamide adenine dinucleotide phosphate ⇌ 2 proton + 5,10-Methylenetetrahydrofolate + Nicotinamide adenine dinucleotide phosphate - reduced  (cytosol)

10. Methylenetetrahydrofolate Dehydrogenase (NADP), EC 1.5.1.5
   5,10-Methylenetetrahydrofolate + Nicotinamide adenine dinucleotide phosphate ⇌ 5,10-Methenyltetrahydrofolate + Nicotinamide adenine dinucleotide phosphate - reduced  (cytosol)
   Genes: SPJ2_RS05125 and SPJ2_RS05125

11. aminomethyltransferase
   5-formyltetrahydrofolate(2-) + proton ⇌ Water + 5,10-Methenyltetrahydrofolate  (cytosol)
   Genes: SPJ2_RS07365 or WP_003107467.1

12. Formiminotetrahydrofolate Cyclodeaminase (Ec 4.3.1.4), EC 3.2.1.18
   5-Formiminotetrahydrofolate + 2 proton ⇌ 5,10-Methenyltetrahydrofolate + Ammonium  (cytosol)
   Genes: SPJ2_RS01175

13. rxn03005
   N2-Formyl-N1-(5-phospho-D-ribosyl)glycinamide + 2 proton + 5,6,7,8-Tetrahydrofolate ⇌ N1-(5-Phospho-D-ribosyl)glycinamide + Water + 5,10-Methenyltetrahydrofolate  (cytosol)
   Genes: WP_003107467.1 or SPJ2_RS07365

14. alkaline phosphatase (Dihydroneopterin), EC 3.1.3.1
   7,8-dihydroneopterin 3-triphosphate(4-) + 3 Water → Dihydroneopterin + 2 proton + 3 hydrogenphosphate  (cytosol)
   Genes: SPJ2_RS06615 or WP_004347138.1

15. dihydroneopterin aldolase, EC 4.1.2.25
   Dihydroneopterin → 2-Amino-4-hydroxy-6-hydroxymethyl-7,8-dihydropteridine + glycolaldehyde  (cytosol)
   Genes: 1207544.3.569_7.peg

16. dihydropteroate synthase, EC 2.5.1.15
   2-Amino-4-hydroxy-6-hydroxymethyl-7,8-dihydropteridine + 4-Aminobenzoate → Dihydropteroate + Water  (cytosol)
   Genes: (SPJ2_RS02770 or WP_003106771.1) or WP_003107227.1

17. dihydrofolate synthase, EC 6.3.2.12
   ATP + Dihydropteroate + L-glutamate → ADP + 7,8-Dihydrofolate + proton + hydrogenphosphate  (cytosol)
   Genes: 1207544.3.400_11_19.peg or 1207544.3.566_11_19.peg

18. dihydrofolate reductase, EC 1.5.1.3
   7,8-Dihydrofolate + Nicotinamide adenine dinucleotide phosphate ⇌ Folate + Nicotinamide adenine dinucleotide phosphate - reduced  (cytosol)
   Genes: WP_003106618.1 or SPJ2_RS03080 or SPJ2_RS02255

19. 2-amino-4-hydroxy-6-hydroxymethyldihydropteridine diphosphokinase, EC 2.7.6.3
   2-Amino-4-hydroxy-6-hydroxymethyl-7,8-dihydropteridine + ATP → 2-Amino-4-hydroxy-6-hydroxymethyl-7,8-dihydropteridine diphosphate + AMP + proton  (cytosol)
   Genes: 1207544.3.570.peg

20. dihydropteroate synthase, EC 2.5.1.15
   2-Amino-4-hydroxy-6-hydroxymethyl-7,8-dihydropteridine diphosphate + 4-Aminobenzoate → Dihydropteroate + Diphosphate  (cytosol)
   Genes: 1207544.3.568.peg

21. Meso-diaminopimelate D-dehydrogenase, EC 1.4.1.16
   meso-2,6-Diaminoheptanedioate + Water + Nicotinamide adenine dinucleotide phosphate ⇌ proton + L-2-Amino-6-oxopimelate + Nicotinamide adenine dinucleotide phosphate - reduced + Ammonium  (cytosol)
   Genes: 1207544.3.43.peg

22. 5-Formethyltetrahydrofolate Cyclo-Ligase, EC 6.3.3.2
   5-formyltetrahydrofolate(2-) + ATP → ADP + 5,10-Methenyltetrahydrofolate + hydrogenphosphate  (cytosol)
   Genes: SPJ2_RS09115 or WP_003107782.1

23. GTP 7, 8-8, 9-Dihydrolase, EC 3.5.4.16
   GTP + Water → Formamidopyrimidine nucleoside triphosphate  (cytosol)
   Genes: SPJ2_RS02765

24. Formamidopyrimidine Nucleoside Triphosphate 7, 8-8, 9-Dihydrolase, EC 3.5.4.16
   Formamidopyrimidine nucleoside triphosphate + Water → 2,5-Diaminopyrimidine nucleoside triphosphate + Formate + proton  (cytosol)
   Genes: SPJ2_RS02765

25. GTP 7, 8-8, 9-Dihydrolase, EC 3.5.4.16
   2,5-Diaminopyrimidine nucleoside triphosphate → 2,5-Diamino-6-(5-triphosphoryl-3,4-trihydroxy-2-oxopentyl)- amino-4-oxopyrimidine  (cytosol)
   Genes: SPJ2_RS02765

26. 2-Amino-4-Hydroxy-6- (Erythro-1, 2, 3-Trihydroxypropyl) Dihydropteridine Triphosphate 7, 8-8, 9-Dihydrolase, EC 3.5.4.16
   7,8-dihydroneopterin 3-triphosphate(4-) + Water → 2,5-Diamino-6-(5-triphosphoryl-3,4-trihydroxy-2-oxopentyl)- amino-4-oxopyrimidine  (cytosol)
   Genes: SPJ2_RS02765

Genes: SPJ2_RS07535, WP_003107497.1, SPJ2_RS06615, WP_004347138.1, 1207544.3.43.peg, WP_003106618.1, SPJ2_RS03080, SPJ2_RS02255, 1207544.3.455_12.peg, 1207544.3.631_12.peg, 1207544.3.400_11_19.peg, 1207544.3.566_11_19.peg, 1207544.3.569_7.peg, SPJ2_RS02770, WP_003106771.1, WP_003107227.1, 1207544.3.568.peg, SPJ2_RS07365, WP_003107467.1, SPJ2_RS01175, SPJ2_RS02760, SPJ2_RS01980, SPJ2_RS09115, WP_003107782.1, SPJ2_RS03515, SPJ2_RS01180, WP_003103032.1, WP_003106382.1, SPJ2_RS01170, WP_003106381.1, 1207544.3.570.peg, SPJ2_RS05125, SPJ2_RS02765

Subsystem: Folate metabolism